AGORA2 Facklamia languida CCUG 37842: genome-scale metabolic model of Facklamia languida CCUG 37842 (version 2.01)
AGORA2 reconstructs the metabolism of human-associated microbes: drafts from KBase/ModelSEED refined with the DEMETER pipeline (Heinken et al. 2023, PMID 36658342).

The model has 834 reactions, 829 metabolites and 415 genes. Metabolites by compartment: cytosol 722, extracellular space 107.

Subsystems (reactions, genes):
- Glycerophospholipid metabolism: 145, 12
- Exchange/demand reaction: 117, 111
- Transport, extracellular: 112, 77
- Fatty acid synthesis: 64, 1
- Cell wall biosynthesis: 46, 18
- Nucleotide interconversion: 44, 22
- Glycolysis/gluconeogenesis: 24, 20
- Folate metabolism: 22, 13
- Peptide metabolism: 18, 3
- Pyrimidine synthesis: 18, 8
- Pentose phosphate pathway: 16, 12
- Ubiquinone and other terpenoid-quinone biosynthesis: 13, 1
- Methionine and cysteine metabolism: 11, 9
- Vitamin B12 metabolism: 10, 5
- Valine, leucine, and isoleucine metabolism: 9, 4
- Purine catabolism: 8, 7
- Pyruvate metabolism: 8, 9
- Aminosugar metabolism: 8, 7
- Glycine, serine, alanine, and threonine metabolism: 8, 11
- CoA synthesis: 7, 5
- Alanine and aspartate metabolism: 7, 8
- Starch and sucrose metabolism: 7, 4
- NAD metabolism: 7, 5
- Arginine and proline metabolism: 6, 7
- Fatty acid oxidation: 6, 1
- Pyrimidine catabolism: 6, 4
- Reactions with no subsystem: 5, 5
- Squalene and cholesterol synthesis: 5, 5
- Vitamin B6 metabolism: 5, 2
- Nucleotide salvage pathway: 4, 4
- Cholesterol metabolism: 4, 2
- Galactose metabolism: 4, 6
- Glyoxylate and dicarboxylate metabolism: 4, 3
- Beta-alanine metabolism: 3, 1
- Butanoate metabolism: 3, 2
- Glutathione metabolism: 3, 4
- Vitamin B2 metabolism: 3, 4
- Citric acid cycle: 3, 1
- Glutamate metabolism: 3, 3
- Terpenoid backbone biosynthesis: 3, 0
- Inositol phosphate metabolism: 3, 1
- Propanoate metabolism: 3, 3
- Pentose and glucuronate interconversions: 2, 1
- Tryptophan metabolism: 2, 2
- Drug metabolism: 2, 2
- Urea cycle: 2, 1
- ROS detoxification: 2, 2
- Thiamine metabolism: 2, 4
- Aminobenzoate degradation: 1, 1
- Purine synthesis: 1, 1
- Biotin metabolism: 1, 1
- Heme synthesis: 1, 1
- tRNA Charging: 1, 1
- Tetrahydrobiopterin metabolism: 1, 1
- Histidine metabolism: 1, 1
- Lysine metabolism: 1, 0
- Fructose and mannose metabolism: 1, 1
- Benzoate degradation: 1, 1
- Phenylalanine metabolism: 1, 1
- Oxidative phosphorylation: 1, 1
- Lipoate metabolism: 1, 2
- Selenoamino acid metabolism: 1, 1
- Others: 1, 2
- Sulfur metabolism: 1, 2
- Tyrosine metabolism: 1, 3